Pathway: Protein export - Xiashengella succiniciproducens
KEGG pathway alkq03060
Organism: Xiashengella succiniciproducens (Prokaryotes > Bacteria > Bacteroidota > Xiashengella)
Derived from the reference map by orthology, which does not show that the pathway is active here.
Class: Genetic Information Processing > Folding, sorting and degradation

The protein export is the active transport of proteins from the cytoplasm to the exterior of the cell, or to the periplasmic compartment in Gram-negative bacteria. The sec dependent pathway is the general protein export system that transports newly synthesized proteins into or across the cell membrane. The translocation channel is formed from a conserved trimeric membrane protein complex, called the Sec61/SecY complex. The twin-arginine translocation (Tat) pathway is another protein transport system that transports folded proteins in bacteria, archaea, and chloroplasts. Many Tat systems comprise three functionally different membrane proteins, TatA, TatB, and TatC, but TatA and TatE seem to have overlapping functions, with TatA having by far the more important role.

Genes:
- secY (M9189_02770): preprotein translocase subunit SecY [K03076]
- secE (M9189_08875): preprotein translocase subunit SecE [K03073]
- secG (M9189_11905): preprotein translocase subunit SecG [K03075]
- secDF (M9189_11325): protein translocase subunit SecDF [K12257]
- yajC (M9189_08055): preprotein translocase subunit YajC [K03210]
- yidC (M9189_08820): membrane protein insertase YidC [K03217]
- secA (M9189_07135): preprotein translocase subunit SecA [K03070; EC 7.4.2.8]
- ffh (M9189_06985): signal recognition particle protein [K03106; EC 3.6.5.4]
- ffs (M9189_04005): signal recognition particle sRNA small type [K01983]
- ftsY (M9189_07165): signal recognition particle-docking protein FtsY [K03110]
- M9189_11315: twin-arginine translocase TatA/TatE family subunit [K03116]
- tatA (M9189_12065): twin-arginine translocase TatA/TatE family subunit [K03116]
- tatC (M9189_01540): twin-arginine translocase subunit TatC [K03118]
- lepB (M9189_03305): signal peptidase I [K03100; EC 3.4.21.89]
- M9189_08120: S26 family signal peptidase [K03100; EC 3.4.21.89]
- lepB (M9189_08125): signal peptidase I [K03100; EC 3.4.21.89]
- M9189_05670: lipoprotein signal peptidase [K03101; EC 3.4.23.36]
- M9189_03975: signal peptidase I [K13280; EC 3.4.21.89]
